L-asparagine biosynthesis in Pluvianellus socialis

Class: Amino-acid biosynthesis. Proteins placed by automatic annotation (unreviewed entries).

Sub-pathway: L-asparagine from L-aspartate (L-Gln route)
Step 1 of 1: asparagine synthase (glutamine-hydrolyzing) (EC 6.3.5.4). Genes: Asns (PLUSOC_R06981, A0A7L3DJK3)
  L-aspartate + L-glutamine + ATP + H2O = L-asparagine + L-glutamate + AMP + diphosphate + H(+) [RHEA:12228]
